Photosynthesis > photophosphorylation > ATP synthase complex > peripheral CF1 subcomplex
Quercus lobata, MapMan bin assignment (PLAZA 5.0)

Identifier: 1.1.9.2
Parent bin: Photosynthesis > photophosphorylation > ATP synthase complex
Child terms with annotated genes: Photosynthesis > photophosphorylation > ATP synthase complex > peripheral CF1 subcomplex > subunit beta (1); Photosynthesis > photophosphorylation > ATP synthase complex > peripheral CF1 subcomplex > subunit gamma (2); Photosynthesis > photophosphorylation > ATP synthase complex > peripheral CF1 subcomplex > subunit delta (1)

Photosynthesis > photophosphorylation > ATP synthase complex > peripheral CF1 subcomplex > subunit beta (1):
QL93p0311_0023

Photosynthesis > photophosphorylation > ATP synthase complex > peripheral CF1 subcomplex > subunit gamma (2):
LOC115958612, ATPC1

Photosynthesis > photophosphorylation > ATP synthase complex > peripheral CF1 subcomplex > subunit delta (1):
ATPD
